Cellular respiration > oxidative phosphorylation > ATP synthase complex > peripheral MF1 subcomplex > subunit epsilon
Vanilla planifolia, MapMan bin assignment (PLAZA 5.0)

Identifier: 2.4.6.2.6
Parent bin: Cellular respiration > oxidative phosphorylation > ATP synthase complex > peripheral MF1 subcomplex

Genes assigned to this bin (2):
- HPP92_021648
- HPP92_021730
